Organism: Erigeron canadensis
Source: MapMan bin assignment (PLAZA 5.0)

Biosynthesis (6):
ECA248G0524, ECA246G3249, ECA246G1708, ECA246G1670, ECA234G0632, ECA233G1018

Perception and signal transduction (33):
ECA238G0770, ECA236G3493, ECA236G0382, ECA238G0888, ECA236G1326, ECA246G1633, ECA232G3462, ECA248G0646, ECA240G1993, ECA236G1795, ECA240G3484, ECA240G1389, ECA247G1658, ECA246G5109, ECA233G1945, ECA240G2569, ECA248G1564, ECA236G0231, ECA236G3249, ECA234G4412, ECA246G2729, ECA232G2410, ECA238G3938, ECA240G4571, ECA236G2493,
ECA233G4169, ECA236G4928, ECA238G1116, ECA240G1199, ECA234G4709, ECA247G1462, ECA248G1970, ECA234G0296

Conjugation and degradation (4):
ECA246G3992 ECA246G1554 ECA234G0338 ECA246G1353

MapMan bin: Phytohormone action > brassinosteroid
Identifier: 11.3
Parent bin: Phytohormone action
Child terms with annotated genes: Phytohormone action > brassinosteroid > biosynthesis (6); Phytohormone action > brassinosteroid > perception and signal transduction (33); Phytohormone action > brassinosteroid > conjugation and degradation (4)
